MapMan bin: Protein modification > glycosylation > O-linked glycosylation > hydroxyproline O-linked glycosylation > arabinosyltransferase (XEG113)
Species: Brassica napus
Database: MapMan bin assignment (PLAZA 5.0)
Identifier: 18.1.2.1.3
Parent bin: Protein modification > glycosylation > O-linked glycosylation > hydroxyproline O-linked glycosylation

Genes assigned to this bin (5):
- A04p27010
- A05p10120
- C04p12510
- C04p13130
- C04p64420
